PpGpp biosynthesis in Pseudogracilibacillus auburnensis

Class: Purine metabolism. Proteins placed by automatic annotation (unreviewed entries).

Sub-pathway: ppGpp from GTP
Step 1 of 2: GTP diphosphokinase (EC 2.7.6.5). Genes: DFR56_107113 (A0A2V3VXC8)
  GTP + ATP = guanosine 3'-diphosphate 5'-triphosphate + AMP [RHEA:22088]
